Purine nucleoside salvage in Schizosaccharomyces cryophilus OY26

Class: Purine metabolism. Proteins placed by automatic annotation (unreviewed entries).

Member: purine-nucleoside phosphorylase (EC 2.4.2.1). Genes: SPOG_03765 (S9X7W1)
  a purine D-ribonucleoside + phosphate = a purine nucleobase + alpha-D-ribose 1-phosphate [RHEA:19805]
